Organism: Companilactobacillus halodurans. Proteins placed by automatic annotation (unreviewed entries).

Sub-pathway: (S)-dihydroorotate from bicarbonate
Step 1 of 3: carbamoyl-phosphate synthase (glutamine-hydrolyzing) (EC 6.3.5.5); glutaminase (EC 3.5.1.2). Genes: carA (FHL05_05735, A0A5P0ZPX0)
  hydrogencarbonate + L-glutamine + 2 ATP + H2O = carbamoyl phosphate + L-glutamate + 2 ADP + phosphate + 2 H(+) [RHEA:18633]
  L-glutamine + H2O = L-glutamate + NH4(+) [RHEA:15889]
Step 2 of 3: aspartate carbamoyltransferase (EC 2.1.3.2). Genes: pyrB (FHL05_10505, A0A5P0ZLA7)
  carbamoyl phosphate + L-aspartate = N-carbamoyl-L-aspartate + phosphate + H(+) [RHEA:20013]
Step 3 of 3: dihydroorotase (EC 3.5.2.3). Genes: pyrC (FHL05_10500, A0A5P0ZL12)
  (S)-dihydroorotate + H2O = N-carbamoyl-L-aspartate + H(+) [RHEA:24296]

Sub-pathway: UMP from orotate
Step 1 of 2: orotate phosphoribosyltransferase (EC 2.4.2.10). Genes: pyrE (FHL05_10490, A0A5P0ZYV9)
  orotidine 5'-phosphate + diphosphate = orotate + 5-phospho-alpha-D-ribose 1-diphosphate [RHEA:10380]
Step 2 of 2: orotidine-5'-phosphate decarboxylase (EC 4.1.1.23). Genes: pyrF (FHL05_10495, A0A5P1A009)
  orotidine 5'-phosphate + H(+) = UMP + CO2 [RHEA:11596]

Pathway: UMP biosynthesis via de novo pathway (pyrimidine metabolism) in Companilactobacillus halodurans.
